Organism: Castor canadensis. Proteins placed by automatic annotation (unreviewed entries).

Sub-pathway: FAD from FMN
Step 1 of 1: FAD synthase (EC 2.7.7.2). Genes: Flad1 (A0A250YJ53)
  FMN + ATP + H(+) = FAD + diphosphate [RHEA:17237]

Pathway: FAD biosynthesis (cofactor biosynthesis) in Castor canadensis.
